Galactose metabolism in Bacteroides uniformis ERR2221261
Subsystem of AGORA2 Bacteroides uniformis ERR2221261, a genome-scale metabolic model of Bacteroides uniformis ERR2221261, version 2.01. It holds 6 reactions and 31 genes.

- Water + Lactose → D-Galactose + D-glucose in the cytosol. b-galactosidase (EC 3.2.1.23), encoded by ERR2221261.contigs.RAST.CDS.3659 or ERR2221261.contigs.RAST.CDS.3951 or ERR2221261.contigs.RAST.CDS.3624 or ERR2221261.contigs.RAST.CDS.1269 or ERR2221261.contigs.RAST.CDS.147 or ERR2221261.contigs.RAST.CDS.2669 or ERR2221261.contigs.RAST.CDS.3442 or ERR2221261.contigs.RAST.CDS.2285 or ERR2221261.contigs.RAST.CDS.2286 or ERR2221261.contigs.RAST.CDS.4037 or ERR2221261.contigs.RAST.CDS.3658 or ERR2221261.contigs.RAST.CDS.3954 or ERR2221261.contigs.RAST.CDS.515 or ERR2221261.contigs.RAST.CDS.4180 or ERR2221261.contigs.RAST.CDS.749 or ERR2221261.contigs.RAST.CDS.3006 or ERR2221261.contigs.RAST.CDS.3888 or ERR2221261.contigs.RAST.CDS.4029 or ERR2221261.contigs.RAST.CDS.512 or ERR2221261.contigs.RAST.CDS.2942 or ERR2221261.contigs.RAST.CDS.4030 or ERR2221261.contigs.RAST.CDS.2284 or ERR2221261.contigs.RAST.CDS.4028 or ERR2221261.contigs.RAST.CDS.1952.
- ATP + D-Galactose → ADP + D-galactopyranose 1-phosphate + proton in the cytosol. Galactokinase (EC 2.7.1.6), encoded by ERR2221261.contigs.RAST.CDS.3273.
- D-galactopyranose 1-phosphate + UDPglucose ⇌ D-Glucose 1-phosphate + UDP-D-galactose(2-) in the cytosol. UDPglucose-Hexose-1-Phosphate Uridylyltransferase (EC 2.7.7.12), no gene assigned.
- D-Glucose 1-phosphate + proton + UTP ⇌ Diphosphate + UDPglucose in the cytosol. UTP-Glucose-1-Phosphate Uridylyltransferase (EC 2.7.7.9), no gene assigned.
- UDPglucose ⇌ UDP-D-galactose(2-) in the cytosol. UDPglucose 4-Epimerase (EC 5.1.3.2), encoded by ERR2221261.contigs.RAST.CDS.1376 or ERR2221261.contigs.RAST.CDS.656 or ERR2221261.contigs.RAST.CDS.1932 or ERR2221261.contigs.RAST.CDS.1802 or ERR2221261.contigs.RAST.CDS.4 or ERR2221261.contigs.RAST.CDS.2109.
- D-Tagatose 1,6-biphosphate ⇌ Dihydroxyacetone phosphate + Glyceraldehyde 3-phosphate in the cytosol. Tagatose-bisphosphate aldolase (EC 4.1.2.40), no gene assigned.

Genes: ERR2221261.contigs.RAST.CDS.3273, ERR2221261.contigs.RAST.CDS.3659, ERR2221261.contigs.RAST.CDS.3951, ERR2221261.contigs.RAST.CDS.3624, ERR2221261.contigs.RAST.CDS.1269, ERR2221261.contigs.RAST.CDS.147, ERR2221261.contigs.RAST.CDS.2669, ERR2221261.contigs.RAST.CDS.3442, ERR2221261.contigs.RAST.CDS.2285, ERR2221261.contigs.RAST.CDS.2286, ERR2221261.contigs.RAST.CDS.4037, ERR2221261.contigs.RAST.CDS.3658, ERR2221261.contigs.RAST.CDS.3954, ERR2221261.contigs.RAST.CDS.515, ERR2221261.contigs.RAST.CDS.4180, ERR2221261.contigs.RAST.CDS.749, ERR2221261.contigs.RAST.CDS.3006, ERR2221261.contigs.RAST.CDS.3888, ERR2221261.contigs.RAST.CDS.4029, ERR2221261.contigs.RAST.CDS.512, ERR2221261.contigs.RAST.CDS.2942, ERR2221261.contigs.RAST.CDS.4030, ERR2221261.contigs.RAST.CDS.2284, ERR2221261.contigs.RAST.CDS.4028, ERR2221261.contigs.RAST.CDS.1952, ERR2221261.contigs.RAST.CDS.1376, ERR2221261.contigs.RAST.CDS.656, ERR2221261.contigs.RAST.CDS.1932, ERR2221261.contigs.RAST.CDS.1802, ERR2221261.contigs.RAST.CDS.4, ERR2221261.contigs.RAST.CDS.2109